Triacylglycerol biosynthesis in Morchella conica CCBAS932

Class: Glycerolipid metabolism. Proteins placed by automatic annotation (unreviewed entries).

Member: diacylglycerol O-acyltransferase (EC 2.3.1.20). Genes: P167DRAFT_488433 (A0A3N4L247)
  an acyl-CoA + a 1,2-diacyl-sn-glycerol = a triacyl-sn-glycerol + CoA [RHEA:10868]
